Redox homeostasis > controlled reactive oxygen generation
Pisum sativum, MapMan bin assignment (PLAZA 5.0)

Identifier: 10.1
Parent bin: Redox homeostasis
Child terms with annotated genes: Redox homeostasis > controlled reactive oxygen generation > NADPH-oxidase (Rboh) (15); Redox homeostasis > controlled reactive oxygen generation > xanthine dehydrogenase (1)

Redox homeostasis > controlled reactive oxygen generation > NADPH-oxidase (Rboh) (15):
- Psat0s3618g0160
- Psat0s5170g0040
- Psat0s7081g0040
- Psat1g135640
- Psat1g135680
- Psat2g183960
- Psat3g011120
- Psat3g140480
- Psat5g055920
- Psat6g151240
- Psat7g029200
- Psat7g040320
- Psat7g060280
- Psat7g062640
- Psat7g065320

Redox homeostasis > controlled reactive oxygen generation > xanthine dehydrogenase (1):
Psat5g286360
